# Protein biosynthesis > translation initiation > Pre-Initiation Complex (PIC) module > eIF2 Met-tRNA binding factor activity > eIF2-GDP recycling complex (eIF2B) > component eIF2B-gamma

Organism: Calamus simplicifolius
Source: MapMan bin assignment (PLAZA 5.0)

Genes assigned to this bin (1):
- CALSI_Maker00002507

Identifier: 17.4.1.2.3.3
Parent bin: Protein biosynthesis > translation initiation > Pre-Initiation Complex (PIC) module > eIF2 Met-tRNA binding factor activity > eIF2-GDP recycling complex (eIF2B)
